Organism: Rhodoferax ferrireducens T118 DSM 15236, genome GCF_000013605.1 (Betaproteobacteria); 6 of 18 orthologous groups of one pathway present.

- VirB2, Type IV secretion/DNA transfer system pilin VirB2/TrbC (COG3838): RFER_RS21600 (WP_011458790.1, 122 aa)
- VirB4, Type IV secretion system ATPase VirB4 (COG3451): RFER_RS21590 (WP_011458792.1, 831 aa)
- VirB9, Type IV secretion/DNA transfer system protein VirB9/TraO/TrbG/CagX (COG3504): RFER_RS21555 (WP_166485887.1, 269 aa), RFER_RS23165 (WP_011458801.1, 375 aa)
- VirB10, Type IV secretion/DNA transfer system protein VirB10/TraF (COG2948): RFER_RS23170 (WP_049765765.1, 458 aa)
- VirD4, Type IV secretion/DNA transfer system ATPase VirD4/TraG/TraD (COG3505): RFER_RS21620 (WP_011458786.1, 629 aa)
- TrbF, Type IV secretion/DNA transfer system protein TrbF, VirB8/TrbF family (COG3701): RFER_RS21560 (WP_011458798.1, 247 aa)
Not found in this genome: VirB1 (COG6031), VirB3 (COG3702), VirB5 (COG6032), VirB6 (COG3704), VirB7 (COG6033), VirB8 (COG3736), VirB11 (COG0630), VirD2 (COG3843), VirJ (COG3946), TraF (COG4959), TrbD (COG5268), TrbL (COG3846)

Pathway or system: Type IV secretion system.
